UDP-N-acetyl-alpha-D-glucosamine biosynthesis in Rhynchosporium secalis

Class: Nucleotide-sugar biosynthesis. Proteins placed by automatic annotation (unreviewed entries).

Sub-pathway: N-acetyl-alpha-D-glucosamine 1-phosphate from alpha-D-glucosamine 6-phosphate (route I)
Step 1 of 2: glucosamine-phosphate N-acetyltransferase (EC 2.3.1.4). Genes: RSE6_00188 (A0A1E1LUK2), RSE6_06483 (A0A1E1MAH7)
  D-glucosamine 6-phosphate + acetyl-CoA = N-acetyl-D-glucosamine 6-phosphate + CoA + H(+) [RHEA:10292]
Step 2 of 2: phosphoacetylglucosamine mutase (EC 5.4.2.3). Genes: RSE6_01675 (A0A1E1LYD6)
  N-acetyl-alpha-D-glucosamine 1-phosphate = N-acetyl-D-glucosamine 6-phosphate [RHEA:23804]

Sub-pathway: alpha-D-glucosamine 6-phosphate from D-fructose 6-phosphate
Step 1 of 1: glutamine--fructose-6-phosphate transaminase (isomerizing) (EC 2.6.1.16). Genes: RSE6_07900 (A0A1E1ME02)
  D-fructose 6-phosphate + L-glutamine = D-glucosamine 6-phosphate + L-glutamate [RHEA:13237]

Not placed at a step:
Other members. Genes: RSE6_00630 (A0A1E1LVQ8)
